Receptor: A0A3L6FVP4
Organism: Zea mays

Ligands in cell-cell communication lists:
- A0A317Y9G5: listed by PlantPhoneDB; from orthologs
- LOC103631704: listed by PlantPhoneDB; from orthologs